Organism: Trifolium pratense
Source: MapMan bin assignment (PLAZA 5.0)

Cysteine desulfurase component NFS2 (1):
TPR.G8526

Component (1):
TPR.G27227

Cysteine desulfurase activator component (2):
TPR.G30544, TPR.G37491

MapMan bin: Coenzyme metabolism > iron-sulfur cluster assembly machinery > plastidial SUF system > assembly phase > SUF-SE sulfur transfer complex
Identifier: 7.11.1.1.2
Parent bin: Coenzyme metabolism > iron-sulfur cluster assembly machinery > plastidial SUF system > assembly phase
Child terms with annotated genes: Coenzyme metabolism > iron-sulfur cluster assembly machinery > plastidial SUF system > assembly phase > SUF-SE sulfur transfer complex > cysteine desulfurase component NFS2 (1); Coenzyme metabolism > iron-sulfur cluster assembly machinery > plastidial SUF system > assembly phase > SUF-SE sulfur transfer complex > component SUF-E1 (1); Coenzyme metabolism > iron-sulfur cluster assembly machinery > plastidial SUF system > assembly phase > SUF-SE sulfur transfer complex > cysteine desulfurase activator component SUF-E2/3 (2)
